MapMan bin: Phytohormone action > strigolactone > biosynthesis > oxidoreductase (LBO)
Species: Brachypodium distachyon
Database: MapMan bin assignment (PLAZA 5.0)
Identifier: 11.9.1.5
Parent bin: Phytohormone action > strigolactone > biosynthesis

Genes assigned to this bin (1):
- LOC100844860 (probable 2-oxoglutarate-dependent dioxygenase ANS)
